Organism: Manihot esculenta
Source: MapMan bin assignment (MapMan store resource 540)

Genes assigned to this bin (1):
- LOC110628194 (SAL1 phosphatase)

MapMan bin: Multi-process regulation > retrograde signalling > inositol-polyphosphate 1-phosphatase (SAL)
Identifier: 27.15.2
Parent bin: Multi-process regulation > retrograde signalling
